Glycogen biosynthesis in Puccinia sorghi

Class: Glycan biosynthesis. Proteins placed by automatic annotation (unreviewed entries).

Member: glycogen(starch) synthase (EC 2.4.1.11). Genes: VP01_93g8 (A0A0L6U788)
  [(1->4)-alpha-D-glucosyl](n) + UDP-alpha-D-glucose = [(1->4)-alpha-D-glucosyl](n+1) + UDP + H(+) [RHEA:18549]
Other members. Genes: VP01_826g4 (A0A0L6U9T5)
